Organism: Eragrostis tef
Source: PlantRegMap
Method: promoter motif matches that lie in conserved elements or pass the FunTFBS conservation filter

Targets with a functional binding site (FunTFBS) (219):
maker-scaffold1300-augustus-gene-2.41, maker-scaffold5780-snap-gene-1.76, maker-scaffold3868-snap-gene-0.35, maker-scaffold7379-augustus-gene-1.36, maker-scaffold5498-augustus-gene-0.23, maker-scaffold1029-augustus-gene-1.29, maker-scaffold2876-snap-gene-0.18, maker-scaffold1762-snap-gene-0.42, augustus_masked-scaffold7889-abinit-gene-0.4, maker-scaffold4319-augustus-gene-0.23, maker-scaffold1949-snap-gene-0.34, maker-scaffold940-augustus-gene-2.22, maker-scaffold6788-snap-gene-0.9, augustus_masked-scaffold2718-abinit-gene-0.2, augustus_masked-scaffold7931-abinit-gene-0.6, maker-scaffold958-snap-gene-0.47, maker-scaffold5749-augustus-gene-1.16, snap_masked-scaffold10111-abinit-gene-0.2, snap_masked-scaffold7260-abinit-gene-0.14, augustus_masked-scaffold3774-abinit-gene-2.5, maker-scaffold304-augustus-gene-1.32, snap_masked-scaffold5411-abinit-gene-0.13, maker-scaffold4573-augustus-gene-0.25, maker-scaffold1391-augustus-gene-1.30, maker-scaffold2400-augustus-gene-0.34,
maker-scaffold2616-snap-gene-3.32, maker-scaffold762-snap-gene-1.39, maker-scaffold8087-snap-gene-1.25, maker-scaffold555-snap-gene-0.43, maker-scaffold9806-augustus-gene-0.24, maker-scaffold9280-augustus-gene-0.17, snap_masked-scaffold3010-abinit-gene-0.15, maker-scaffold3889-augustus-gene-1.17, maker-scaffold256-augustus-gene-1.27, maker-scaffold11043-augustus-gene-0.13, maker-scaffold8295-augustus-gene-0.25, maker-scaffold2003-snap-gene-2.39, maker-scaffold1007-augustus-gene-0.42, maker-scaffold2865-snap-gene-0.38, maker-scaffold2452-augustus-gene-1.44, maker-scaffold4339-snap-gene-1.10, maker-scaffold10791-snap-gene-0.41, maker-scaffold2074-augustus-gene-3.35, maker-scaffold462-augustus-gene-0.25, maker-scaffold9972-augustus-gene-1.39, augustus_masked-scaffold982-abinit-gene-0.12, augustus_masked-scaffold11926-abinit-gene-0.2, maker-scaffold3460-snap-gene-2.49, maker-scaffold884-augustus-gene-0.39, maker-scaffold2003-snap-gene-2.43,
maker-scaffold2958-snap-gene-0.23, maker-scaffold7388-augustus-gene-1.33, maker-scaffold13941-snap-gene-0.27, maker-scaffold4998-snap-gene-0.31, augustus_masked-scaffold5020-abinit-gene-2.10, maker-scaffold1156-augustus-gene-2.30, augustus_masked-scaffold115-abinit-gene-0.8, maker-scaffold3954-snap-gene-0.26, maker-scaffold4193-snap-gene-0.4, maker-scaffold6374-augustus-gene-1.24, maker-scaffold1824-snap-gene-0.54, maker-scaffold2847-snap-gene-3.20, maker-scaffold5322-augustus-gene-1.36, maker-scaffold13425-augustus-gene-0.10, maker-scaffold4904-snap-gene-0.33, maker-scaffold10438-snap-gene-0.7, maker-scaffold3572-snap-gene-0.45, maker-scaffold2252-augustus-gene-0.47, maker-scaffold781-snap-gene-1.44, augustus_masked-scaffold8240-abinit-gene-0.7, maker-scaffold2906-snap-gene-1.37, maker-scaffold434-augustus-gene-1.51, maker-scaffold750-augustus-gene-1.44, maker-scaffold4314-snap-gene-3.35, maker-scaffold722-snap-gene-1.41,
maker-scaffold1028-augustus-gene-0.32, maker-scaffold9434-augustus-gene-0.12, snap_masked-scaffold843-abinit-gene-0.12, augustus_masked-scaffold395-abinit-gene-1.1, snap_masked-scaffold30-abinit-gene-0.21, maker-scaffold5297-augustus-gene-0.40, maker-scaffold263-augustus-gene-0.42, maker-scaffold364-snap-gene-1.37, augustus_masked-scaffold1326-abinit-gene-1.1, maker-scaffold1906-snap-gene-1.52, maker-scaffold5383-snap-gene-1.11, maker-scaffold4589-snap-gene-0.38, maker-scaffold326-augustus-gene-0.37, maker-scaffold1667-augustus-gene-0.39, snap_masked-scaffold239-abinit-gene-0.17, maker-scaffold450-augustus-gene-0.21, maker-scaffold4452-augustus-gene-1.39, maker-scaffold5498-augustus-gene-0.27, maker-scaffold9197-snap-gene-0.36, augustus_masked-scaffold5714-abinit-gene-1.2, maker-scaffold895-augustus-gene-0.35, maker-scaffold1940-snap-gene-0.19, maker-scaffold944-augustus-gene-1.36, maker-scaffold6219-snap-gene-0.44, maker-scaffold610-augustus-gene-1.41,
maker-scaffold10347-augustus-gene-1.17, maker-scaffold399-snap-gene-0.47, augustus_masked-scaffold2355-abinit-gene-1.3, maker-scaffold4589-augustus-gene-1.26, maker-scaffold306-snap-gene-1.55, snap_masked-scaffold7631-abinit-gene-1.20, snap_masked-scaffold4056-abinit-gene-1.17, maker-scaffold4987-snap-gene-0.34, maker-scaffold2604-snap-gene-0.25, snap_masked-scaffold8542-abinit-gene-0.6, maker-scaffold4053-augustus-gene-1.25, maker-scaffold1346-snap-gene-0.58, maker-scaffold1136-augustus-gene-1.13, maker-scaffold5753-augustus-gene-1.36, maker-scaffold4987-snap-gene-1.29, maker-scaffold1083-augustus-gene-2.28, maker-scaffold2134-augustus-gene-1.29, augustus_masked-scaffold10402-abinit-gene-0.1, maker-scaffold99-augustus-gene-2.34, maker-scaffold8367-snap-gene-0.36, maker-scaffold1913-augustus-gene-1.40, maker-scaffold1007-snap-gene-0.46, maker-scaffold8089-snap-gene-0.54, maker-scaffold10929-augustus-gene-0.18, maker-scaffold1668-snap-gene-0.48,
maker-scaffold5530-augustus-gene-0.32, maker-scaffold1118-augustus-gene-0.36, maker-scaffold3790-snap-gene-0.32, maker-scaffold315-augustus-gene-0.32, maker-scaffold1767-snap-gene-2.38, maker-scaffold7069-snap-gene-0.31, maker-scaffold2025-augustus-gene-3.32, maker-scaffold11077-augustus-gene-0.3, maker-scaffold1057-augustus-gene-1.37, maker-scaffold435-augustus-gene-1.36, maker-scaffold10208-snap-gene-0.41, snap_masked-scaffold1523-abinit-gene-1.30, maker-scaffold2352-augustus-gene-0.24, maker-scaffold617-snap-gene-0.30, snap_masked-scaffold10916-abinit-gene-0.24, snap_masked-scaffold883-abinit-gene-1.29, augustus_masked-scaffold1017-abinit-gene-1.0, augustus_masked-scaffold416-abinit-gene-2.11, maker-scaffold7705-snap-gene-0.28, maker-scaffold4011-snap-gene-0.43, maker-scaffold3116-snap-gene-0.38, augustus_masked-scaffold4895-abinit-gene-0.12, maker-scaffold7649-snap-gene-0.45, maker-scaffold1949-augustus-gene-1.16, snap_masked-scaffold1528-abinit-gene-0.21,
augustus_masked-scaffold416-abinit-gene-2.0, maker-scaffold593-snap-gene-0.25, maker-scaffold643-augustus-gene-2.36, maker-scaffold5911-augustus-gene-0.26, maker-scaffold610-snap-gene-0.52, maker-scaffold5985-augustus-gene-0.32, maker-scaffold97-snap-gene-2.25, snap_masked-scaffold5534-abinit-gene-0.12, maker-scaffold1131-snap-gene-0.33, maker-scaffold3908-snap-gene-0.45, maker-scaffold664-augustus-gene-2.28, maker-scaffold10320-snap-gene-0.13, maker-scaffold5273-augustus-gene-0.17, augustus_masked-scaffold7134-abinit-gene-0.3, snap_masked-scaffold5167-abinit-gene-0.14, maker-scaffold1091-snap-gene-0.49, maker-scaffold565-snap-gene-0.37, maker-scaffold1298-snap-gene-0.24, maker-scaffold1701-snap-gene-2.37, maker-scaffold1896-augustus-gene-0.29, snap_masked-scaffold6192-abinit-gene-0.20, maker-scaffold2905-augustus-gene-1.34, maker-scaffold2177-snap-gene-1.31, augustus_masked-scaffold6345-abinit-gene-1.4, snap_masked-scaffold632-abinit-gene-0.22,
maker-scaffold6587-augustus-gene-0.11, maker-scaffold4145-augustus-gene-1.19, maker-scaffold462-snap-gene-0.28, maker-scaffold2426-augustus-gene-1.33, maker-scaffold4589-augustus-gene-0.31, augustus_masked-scaffold326-abinit-gene-0.8, maker-scaffold5780-snap-gene-1.77, maker-scaffold2788-snap-gene-3.46, maker-scaffold398-snap-gene-0.42, maker-scaffold954-augustus-gene-0.43, maker-scaffold1617-augustus-gene-0.35, maker-scaffold477-augustus-gene-0.6, maker-scaffold2666-augustus-gene-0.24, maker-scaffold263-augustus-gene-1.32, maker-scaffold4087-augustus-gene-0.27, maker-scaffold1949-snap-gene-0.33, maker-scaffold3091-augustus-gene-2.29, maker-scaffold15732-snap-gene-0.21, maker-scaffold1867-augustus-gene-1.12, augustus_masked-scaffold804-abinit-gene-0.4, maker-scaffold7562-augustus-gene-0.32, maker-scaffold1224-snap-gene-0.30, maker-scaffold1054-snap-gene-0.35, maker-scaffold5020-augustus-gene-2.31, maker-scaffold7419-augustus-gene-1.11,
maker-scaffold848-augustus-gene-2.23, maker-scaffold2397-augustus-gene-1.34, augustus_masked-scaffold4052-abinit-gene-0.6, augustus_masked-scaffold8589-abinit-gene-0.0, snap_masked-scaffold7837-abinit-gene-0.14, augustus_masked-scaffold2243-abinit-gene-0.6, maker-scaffold974-snap-gene-0.48, maker-scaffold5617-augustus-gene-1.51, snap_masked-scaffold1899-abinit-gene-0.21, augustus_masked-scaffold647-abinit-gene-2.1, maker-scaffold5411-snap-gene-0.26, maker-scaffold7746-augustus-gene-1.12, maker-scaffold3195-augustus-gene-0.8, snap_masked-scaffold2411-abinit-gene-0.7, maker-scaffold587-augustus-gene-1.51, maker-scaffold6024-augustus-gene-0.20, augustus_masked-scaffold2156-abinit-gene-1.0, augustus_masked-scaffold7344-abinit-gene-0.3, maker-scaffold3280-augustus-gene-2.21

Targets with a motif in a conserved element (541):
augustus_masked-scaffold1013-abinit-gene-0.10, augustus_masked-scaffold1156-abinit-gene-2.11, augustus_masked-scaffold1314-abinit-gene-4.10, augustus_masked-scaffold141-abinit-gene-1.5, augustus_masked-scaffold15891-abinit-gene-0.0, augustus_masked-scaffold1658-abinit-gene-0.12, augustus_masked-scaffold1889-abinit-gene-1.7, augustus_masked-scaffold1897-abinit-gene-0.3, augustus_masked-scaffold2091-abinit-gene-0.1, augustus_masked-scaffold2106-abinit-gene-0.7, augustus_masked-scaffold2229-abinit-gene-0.4, augustus_masked-scaffold2401-abinit-gene-0.1, augustus_masked-scaffold2407-abinit-gene-0.1, augustus_masked-scaffold2433-abinit-gene-0.4, augustus_masked-scaffold252-abinit-gene-0.4, augustus_masked-scaffold2786-abinit-gene-0.11, augustus_masked-scaffold2788-abinit-gene-3.8, augustus_masked-scaffold2987-abinit-gene-0.2, augustus_masked-scaffold3047-abinit-gene-0.4, augustus_masked-scaffold3099-abinit-gene-1.5, augustus_masked-scaffold324-abinit-gene-0.2, augustus_masked-scaffold3480-abinit-gene-0.3, augustus_masked-scaffold358-abinit-gene-0.1, augustus_masked-scaffold3682-abinit-gene-2.10, augustus_masked-scaffold3727-abinit-gene-0.11,
augustus_masked-scaffold3727-abinit-gene-1.5, augustus_masked-scaffold375-abinit-gene-0.3, augustus_masked-scaffold3763-abinit-gene-0.3, augustus_masked-scaffold3818-abinit-gene-0.1, augustus_masked-scaffold4-abinit-gene-1.8, augustus_masked-scaffold4297-abinit-gene-0.8, augustus_masked-scaffold446-abinit-gene-0.9, augustus_masked-scaffold4531-abinit-gene-0.0, augustus_masked-scaffold4722-abinit-gene-0.6, augustus_masked-scaffold4797-abinit-gene-1.2, augustus_masked-scaffold4952-abinit-gene-0.3, augustus_masked-scaffold4970-abinit-gene-0.10, augustus_masked-scaffold512-abinit-gene-1.9, augustus_masked-scaffold5368-abinit-gene-1.0, augustus_masked-scaffold5383-abinit-gene-0.2, augustus_masked-scaffold6505-abinit-gene-0.2, augustus_masked-scaffold6831-abinit-gene-0.2, augustus_masked-scaffold6969-abinit-gene-1.0, augustus_masked-scaffold7258-abinit-gene-0.9, augustus_masked-scaffold7264-abinit-gene-0.0, augustus_masked-scaffold7317-abinit-gene-0.1, augustus_masked-scaffold7961-abinit-gene-0.7, augustus_masked-scaffold8032-abinit-gene-0.3, augustus_masked-scaffold8580-abinit-gene-0.2, augustus_masked-scaffold8624-abinit-gene-0.2,
augustus_masked-scaffold9712-abinit-gene-0.0, augustus_masked-scaffold9863-abinit-gene-0.9, augustus_masked-scaffold9869-abinit-gene-0.7, maker-scaffold10107-augustus-gene-0.24, maker-scaffold10177-snap-gene-0.24, maker-scaffold1020-augustus-gene-0.36, maker-scaffold1022-augustus-gene-0.24, maker-scaffold10232-augustus-gene-0.16, maker-scaffold1027-snap-gene-0.30, maker-scaffold10289-snap-gene-1.43, maker-scaffold10365-snap-gene-0.45, maker-scaffold1037-augustus-gene-0.31, maker-scaffold1039-augustus-gene-2.39, maker-scaffold1044-snap-gene-1.53, maker-scaffold10585-augustus-gene-0.31, maker-scaffold1067-snap-gene-0.33, maker-scaffold10711-augustus-gene-0.16, maker-scaffold1073-augustus-gene-0.34, maker-scaffold10770-snap-gene-0.21, maker-scaffold10818-augustus-gene-1.21, maker-scaffold10845-snap-gene-0.21, maker-scaffold10879-snap-gene-0.34, maker-scaffold10960-augustus-gene-1.35, maker-scaffold1098-snap-gene-1.40, maker-scaffold11-augustus-gene-1.27,
maker-scaffold1104-snap-gene-2.28, maker-scaffold11190-augustus-gene-1.12, maker-scaffold11297-augustus-gene-0.21, maker-scaffold11297-snap-gene-0.26, maker-scaffold1135-augustus-gene-0.45, maker-scaffold1138-snap-gene-1.43, maker-scaffold114-snap-gene-0.25, maker-scaffold1147-augustus-gene-0.22, maker-scaffold1147-augustus-gene-1.14, maker-scaffold1158-snap-gene-0.18, maker-scaffold11585-snap-gene-0.23, maker-scaffold1164-augustus-gene-0.24, maker-scaffold1173-augustus-gene-1.9, maker-scaffold12082-snap-gene-0.34, maker-scaffold12329-snap-gene-0.30, maker-scaffold12359-augustus-gene-0.7, maker-scaffold12566-augustus-gene-0.19, maker-scaffold12572-augustus-gene-0.3, maker-scaffold1261-snap-gene-0.30, maker-scaffold1266-snap-gene-0.22, maker-scaffold1278-augustus-gene-2.25, maker-scaffold12892-augustus-gene-0.40, maker-scaffold12892-snap-gene-0.43, maker-scaffold1297-augustus-gene-0.43, maker-scaffold1298-augustus-gene-1.18,
maker-scaffold1300-augustus-gene-1.49, maker-scaffold1304-augustus-gene-1.47, maker-scaffold1314-augustus-gene-0.21, maker-scaffold1314-snap-gene-0.25, maker-scaffold1314-snap-gene-2.47, maker-scaffold1314-snap-gene-2.51, maker-scaffold1314-snap-gene-3.59, maker-scaffold1327-snap-gene-1.41, maker-scaffold133-augustus-gene-1.19, maker-scaffold133-snap-gene-1.23, maker-scaffold1344-augustus-gene-1.49, maker-scaffold1346-snap-gene-0.59, maker-scaffold135-snap-gene-1.50, maker-scaffold1383-augustus-gene-1.10, maker-scaffold1383-snap-gene-1.13, maker-scaffold1395-augustus-gene-0.33, maker-scaffold14030-augustus-gene-0.24, maker-scaffold1433-snap-gene-3.34, maker-scaffold1438-snap-gene-2.32, maker-scaffold1452-snap-gene-0.47, maker-scaffold14863-augustus-gene-0.28, maker-scaffold15428-snap-gene-0.11, maker-scaffold159-snap-gene-2.28, maker-scaffold15925-snap-gene-0.7, maker-scaffold16012-augustus-gene-0.40,
maker-scaffold1603-snap-gene-0.33, maker-scaffold1604-snap-gene-0.22, maker-scaffold16049-snap-gene-0.11, maker-scaffold1639-augustus-gene-0.20, maker-scaffold16447-augustus-gene-0.3, maker-scaffold165-snap-gene-2.30, maker-scaffold165-snap-gene-2.33, maker-scaffold1662-augustus-gene-0.29, maker-scaffold1676-snap-gene-0.35, maker-scaffold1697-snap-gene-2.49, maker-scaffold1721-snap-gene-0.9, maker-scaffold17363-augustus-gene-0.5, maker-scaffold1753-augustus-gene-0.35, maker-scaffold1758-snap-gene-2.34, maker-scaffold1767-snap-gene-2.35, maker-scaffold1788-snap-gene-0.18, maker-scaffold1859-augustus-gene-1.39, maker-scaffold1866-snap-gene-0.38, maker-scaffold1884-snap-gene-0.22, maker-scaffold19-snap-gene-1.19, maker-scaffold1951-snap-gene-0.38, maker-scaffold1976-augustus-gene-0.20, maker-scaffold1993-augustus-gene-0.31, maker-scaffold2018-snap-gene-1.44, maker-scaffold2018-snap-gene-1.48,
maker-scaffold2025-augustus-gene-2.32, maker-scaffold2025-augustus-gene-3.33, maker-scaffold2025-snap-gene-1.46, maker-scaffold2034-augustus-gene-0.18, maker-scaffold2042-snap-gene-2.46, maker-scaffold2045-snap-gene-1.39, maker-scaffold2045-snap-gene-2.63, maker-scaffold2130-augustus-gene-0.24, maker-scaffold2134-snap-gene-0.41, maker-scaffold2150-augustus-gene-0.32, maker-scaffold2155-augustus-gene-0.18, maker-scaffold2155-augustus-gene-2.27, maker-scaffold2165-augustus-gene-1.33, maker-scaffold2205-snap-gene-1.46, maker-scaffold2224-augustus-gene-2.29, maker-scaffold2227-augustus-gene-0.36, maker-scaffold2244-snap-gene-2.42, maker-scaffold2261-augustus-gene-0.39, maker-scaffold2276-augustus-gene-0.21, maker-scaffold2301-augustus-gene-1.53, maker-scaffold2301-snap-gene-1.61, maker-scaffold2302-snap-gene-0.27, maker-scaffold231-augustus-gene-1.39, maker-scaffold231-snap-gene-2.48, maker-scaffold2326-snap-gene-1.62,
maker-scaffold2345-augustus-gene-3.21, maker-scaffold2355-snap-gene-0.29, maker-scaffold2368-snap-gene-0.46, maker-scaffold2374-augustus-gene-0.9, maker-scaffold2374-snap-gene-0.13, maker-scaffold2395-augustus-gene-0.22, maker-scaffold240-snap-gene-0.40, maker-scaffold2438-augustus-gene-1.38, maker-scaffold2448-augustus-gene-0.22, maker-scaffold2449-augustus-gene-0.38, maker-scaffold2462-snap-gene-0.34, maker-scaffold2462-snap-gene-1.50, maker-scaffold2462-snap-gene-1.51, maker-scaffold2471-snap-gene-0.23, maker-scaffold2476-augustus-gene-1.35, maker-scaffold2512-snap-gene-0.20, maker-scaffold2533-augustus-gene-0.26, maker-scaffold2559-augustus-gene-1.33, maker-scaffold2566-augustus-gene-1.59, maker-scaffold2596-augustus-gene-0.29, maker-scaffold2615-augustus-gene-2.40, maker-scaffold2628-snap-gene-0.45, maker-scaffold2698-augustus-gene-0.32, maker-scaffold2705-augustus-gene-0.26, maker-scaffold2705-augustus-gene-0.30,
maker-scaffold2706-augustus-gene-0.32, maker-scaffold271-augustus-gene-2.49, maker-scaffold271-augustus-gene-3.37, maker-scaffold2731-snap-gene-0.22, maker-scaffold2737-augustus-gene-0.39, maker-scaffold2860-snap-gene-0.22, maker-scaffold2871-augustus-gene-0.29, maker-scaffold2895-augustus-gene-0.26, maker-scaffold2897-snap-gene-1.53, maker-scaffold2913-augustus-gene-3.34, maker-scaffold2922-snap-gene-2.53, maker-scaffold2926-snap-gene-1.20, maker-scaffold2940-snap-gene-0.40, maker-scaffold296-snap-gene-0.42, maker-scaffold297-augustus-gene-1.40, maker-scaffold2975-augustus-gene-1.35, maker-scaffold2976-augustus-gene-1.11, maker-scaffold2987-snap-gene-0.41, maker-scaffold3022-snap-gene-0.21, maker-scaffold3057-augustus-gene-1.20, maker-scaffold3062-augustus-gene-0.23, maker-scaffold3091-snap-gene-2.44, maker-scaffold3095-snap-gene-1.34, maker-scaffold3096-snap-gene-0.34, maker-scaffold3099-augustus-gene-1.30,
maker-scaffold3102-augustus-gene-0.26, maker-scaffold3132-augustus-gene-0.14, maker-scaffold3132-snap-gene-0.15, maker-scaffold3143-augustus-gene-0.27, maker-scaffold3167-snap-gene-0.56, maker-scaffold3171-snap-gene-0.22, maker-scaffold3179-snap-gene-0.38, maker-scaffold3206-augustus-gene-2.12, maker-scaffold3209-augustus-gene-0.30, maker-scaffold3210-augustus-gene-0.31, maker-scaffold3210-snap-gene-0.42, maker-scaffold3213-augustus-gene-1.41, maker-scaffold3215-augustus-gene-0.31, maker-scaffold3215-snap-gene-0.35, maker-scaffold3223-snap-gene-2.70, maker-scaffold3225-snap-gene-0.22, maker-scaffold325-augustus-gene-0.20, maker-scaffold3267-snap-gene-0.30, maker-scaffold3276-augustus-gene-0.22, maker-scaffold3285-snap-gene-0.37, maker-scaffold3287-snap-gene-1.19, maker-scaffold3305-snap-gene-0.27, maker-scaffold3306-augustus-gene-1.43, maker-scaffold3335-augustus-gene-0.16, maker-scaffold3359-snap-gene-0.15,
maker-scaffold3435-snap-gene-2.14, maker-scaffold3460-augustus-gene-1.24, maker-scaffold3496-snap-gene-0.42, maker-scaffold358-augustus-gene-0.21, maker-scaffold3624-snap-gene-0.44, maker-scaffold3628-augustus-gene-0.33, maker-scaffold3628-snap-gene-1.36, maker-scaffold3643-snap-gene-0.32, maker-scaffold3652-snap-gene-0.49, maker-scaffold3686-snap-gene-0.15, maker-scaffold3737-augustus-gene-0.24, maker-scaffold3759-snap-gene-0.37, maker-scaffold3759-snap-gene-0.39, maker-scaffold3761-augustus-gene-0.45, maker-scaffold3795-augustus-gene-1.61, maker-scaffold3807-snap-gene-2.22, maker-scaffold3838-augustus-gene-1.25, maker-scaffold3838-snap-gene-1.35, maker-scaffold3851-augustus-gene-1.44, maker-scaffold3854-snap-gene-1.17, maker-scaffold390-augustus-gene-2.53, maker-scaffold3942-augustus-gene-1.40, maker-scaffold3958-augustus-gene-4.27, maker-scaffold4012-snap-gene-0.52, maker-scaffold4026-snap-gene-0.29,
maker-scaffold404-augustus-gene-2.36, maker-scaffold4141-augustus-gene-0.11, maker-scaffold4163-snap-gene-0.38, maker-scaffold4190-snap-gene-0.30, maker-scaffold4205-augustus-gene-0.30, maker-scaffold4235-snap-gene-0.41, maker-scaffold4235-snap-gene-0.42, maker-scaffold4253-snap-gene-1.10, maker-scaffold4271-augustus-gene-0.24, maker-scaffold4314-snap-gene-4.18, maker-scaffold435-snap-gene-0.33, maker-scaffold435-snap-gene-1.50, maker-scaffold438-snap-gene-0.23, maker-scaffold4382-snap-gene-0.41, maker-scaffold4423-snap-gene-0.30, maker-scaffold4431-augustus-gene-2.27, maker-scaffold4431-augustus-gene-3.42, maker-scaffold4431-snap-gene-3.44, maker-scaffold4451-augustus-gene-1.28, maker-scaffold4500-snap-gene-0.48, maker-scaffold4556-augustus-gene-0.27, maker-scaffold4566-snap-gene-1.34, maker-scaffold4585-snap-gene-0.37, maker-scaffold4607-augustus-gene-0.7, maker-scaffold461-snap-gene-1.39,
maker-scaffold4647-snap-gene-0.39, maker-scaffold4658-snap-gene-0.20, maker-scaffold4662-snap-gene-1.43, maker-scaffold4687-snap-gene-0.41, maker-scaffold4696-snap-gene-1.45, maker-scaffold4696-snap-gene-1.53, maker-scaffold47-augustus-gene-0.13, maker-scaffold4722-snap-gene-0.33, maker-scaffold4729-snap-gene-0.24, maker-scaffold4740-augustus-gene-0.20, maker-scaffold475-augustus-gene-0.11, maker-scaffold4755-augustus-gene-0.30, maker-scaffold48-augustus-gene-0.25, maker-scaffold481-augustus-gene-1.22, maker-scaffold4814-augustus-gene-1.21, maker-scaffold4829-snap-gene-1.20, maker-scaffold4849-augustus-gene-0.31, maker-scaffold4851-augustus-gene-0.39, maker-scaffold491-augustus-gene-0.23, maker-scaffold4918-snap-gene-1.42, maker-scaffold4926-snap-gene-0.33, maker-scaffold4946-augustus-gene-1.21, maker-scaffold495-snap-gene-0.38, maker-scaffold495-snap-gene-0.40, maker-scaffold4972-augustus-gene-0.11,
maker-scaffold4992-augustus-gene-0.29, maker-scaffold5001-augustus-gene-0.16, maker-scaffold5030-augustus-gene-0.32, maker-scaffold504-augustus-gene-2.44, maker-scaffold504-augustus-gene-2.46, maker-scaffold51-snap-gene-1.54, maker-scaffold51-snap-gene-1.57, maker-scaffold51-snap-gene-1.64, maker-scaffold5153-augustus-gene-0.48, maker-scaffold5159-augustus-gene-1.37, maker-scaffold5160-augustus-gene-0.36, maker-scaffold5214-augustus-gene-0.33, maker-scaffold5272-snap-gene-0.28, maker-scaffold5337-augustus-gene-0.10, maker-scaffold5428-snap-gene-0.48, maker-scaffold5471-augustus-gene-1.28, maker-scaffold5472-augustus-gene-1.20, maker-scaffold5505-augustus-gene-1.29, maker-scaffold5524-snap-gene-0.33, maker-scaffold553-augustus-gene-2.37, maker-scaffold553-augustus-gene-3.46, maker-scaffold556-snap-gene-0.45, maker-scaffold5565-snap-gene-0.42, maker-scaffold5567-snap-gene-1.58, maker-scaffold5600-snap-gene-1.54,
maker-scaffold5601-snap-gene-2.46, maker-scaffold561-augustus-gene-1.51, maker-scaffold5621-augustus-gene-0.17, maker-scaffold5668-snap-gene-0.38, maker-scaffold5727-augustus-gene-0.21, maker-scaffold5731-augustus-gene-0.42, maker-scaffold5751-augustus-gene-0.35, maker-scaffold5792-snap-gene-0.40, maker-scaffold5804-augustus-gene-1.35, maker-scaffold5807-snap-gene-0.41, maker-scaffold5811-augustus-gene-0.18, maker-scaffold5831-snap-gene-0.50, maker-scaffold587-augustus-gene-2.35, maker-scaffold5871-snap-gene-0.49, maker-scaffold5884-augustus-gene-1.35, maker-scaffold5884-augustus-gene-1.37, maker-scaffold5888-snap-gene-0.24, maker-scaffold5976-snap-gene-0.11, maker-scaffold5977-augustus-gene-0.27, maker-scaffold5985-snap-gene-0.41, maker-scaffold6004-snap-gene-1.56, maker-scaffold6039-augustus-gene-0.32, maker-scaffold604-snap-gene-0.34, maker-scaffold605-augustus-gene-0.25, maker-scaffold606-snap-gene-0.20,
maker-scaffold6072-augustus-gene-0.29, maker-scaffold6078-snap-gene-1.42, maker-scaffold610-snap-gene-3.55, maker-scaffold6156-snap-gene-0.8, maker-scaffold6162-augustus-gene-0.27, maker-scaffold6192-augustus-gene-0.27, maker-scaffold628-augustus-gene-1.51, maker-scaffold6306-augustus-gene-0.37, maker-scaffold633-snap-gene-1.44, maker-scaffold634-snap-gene-0.49, maker-scaffold6383-augustus-gene-2.47, maker-scaffold6440-augustus-gene-0.17, maker-scaffold6642-snap-gene-0.41, maker-scaffold6657-snap-gene-0.37, maker-scaffold6727-augustus-gene-0.24, maker-scaffold6736-snap-gene-0.23, maker-scaffold6812-augustus-gene-0.26, maker-scaffold6812-augustus-gene-2.24, maker-scaffold6812-snap-gene-2.30, maker-scaffold6824-snap-gene-0.36, maker-scaffold683-augustus-gene-0.48, maker-scaffold6833-augustus-gene-0.10, maker-scaffold6855-augustus-gene-0.14, maker-scaffold688-augustus-gene-0.23, maker-scaffold6881-snap-gene-0.27,
maker-scaffold6884-snap-gene-0.45, maker-scaffold6887-snap-gene-0.36, maker-scaffold699-augustus-gene-2.33, maker-scaffold7030-snap-gene-0.50, maker-scaffold7047-snap-gene-0.36, maker-scaffold7058-augustus-gene-0.27, maker-scaffold7073-augustus-gene-0.30, maker-scaffold7091-augustus-gene-0.31, maker-scaffold7114-snap-gene-0.32, maker-scaffold7158-snap-gene-0.48, maker-scaffold722-augustus-gene-1.33, maker-scaffold722-snap-gene-2.34, maker-scaffold7262-snap-gene-0.17, maker-scaffold7268-snap-gene-0.51, maker-scaffold738-augustus-gene-0.27, maker-scaffold738-augustus-gene-0.32, maker-scaffold7388-snap-gene-2.22, maker-scaffold7402-snap-gene-0.31, maker-scaffold744-augustus-gene-0.24, maker-scaffold75-snap-gene-0.35, maker-scaffold7538-snap-gene-0.25, maker-scaffold756-snap-gene-3.44, maker-scaffold7587-augustus-gene-0.25, maker-scaffold7686-snap-gene-0.39, maker-scaffold774-augustus-gene-1.27,
maker-scaffold7773-snap-gene-0.34, maker-scaffold7822-snap-gene-0.38, maker-scaffold7855-snap-gene-0.11, maker-scaffold7875-augustus-gene-0.24, maker-scaffold788-augustus-gene-2.13, maker-scaffold7889-augustus-gene-0.12, maker-scaffold7931-snap-gene-1.47, maker-scaffold7938-snap-gene-0.29, maker-scaffold800-augustus-gene-0.25, maker-scaffold8018-augustus-gene-1.28, maker-scaffold8018-snap-gene-0.45, maker-scaffold803-augustus-gene-1.60, maker-scaffold806-augustus-gene-0.37, maker-scaffold806-snap-gene-1.48, maker-scaffold8069-snap-gene-0.14, maker-scaffold8077-snap-gene-1.49, maker-scaffold8077-snap-gene-1.53, maker-scaffold818-augustus-gene-0.26, maker-scaffold8181-snap-gene-0.31, maker-scaffold82-snap-gene-2.44, maker-scaffold8292-augustus-gene-0.35, maker-scaffold838-snap-gene-0.23, maker-scaffold839-augustus-gene-2.17, maker-scaffold8394-augustus-gene-0.11, maker-scaffold8490-augustus-gene-0.13,
maker-scaffold850-augustus-gene-0.26, maker-scaffold850-augustus-gene-1.36, maker-scaffold8601-augustus-gene-0.36, maker-scaffold864-snap-gene-0.41, maker-scaffold867-snap-gene-2.28, maker-scaffold868-snap-gene-1.30, maker-scaffold869-snap-gene-0.32, maker-scaffold8793-augustus-gene-0.28, maker-scaffold8800-snap-gene-1.25, maker-scaffold8825-snap-gene-0.45, maker-scaffold8873-augustus-gene-0.37, maker-scaffold8939-augustus-gene-0.21, maker-scaffold895-augustus-gene-0.34, maker-scaffold9016-snap-gene-0.30, maker-scaffold902-snap-gene-1.36, maker-scaffold906-snap-gene-1.29, maker-scaffold907-snap-gene-1.39, maker-scaffold9094-snap-gene-0.8, maker-scaffold9162-augustus-gene-0.44, maker-scaffold942-augustus-gene-2.37, maker-scaffold942-snap-gene-0.37, maker-scaffold9471-snap-gene-0.31, maker-scaffold9544-snap-gene-0.28, maker-scaffold9617-snap-gene-0.16, maker-scaffold973-augustus-gene-3.37,
maker-scaffold974-snap-gene-1.40, maker-scaffold9786-augustus-gene-0.30, maker-scaffold9846-snap-gene-0.35, maker-scaffold9972-augustus-gene-1.38, maker-scaffold9972-snap-gene-0.54, maker-scaffold9975-augustus-gene-0.49, snap_masked-scaffold10250-abinit-gene-0.15, snap_masked-scaffold105-abinit-gene-4.35, snap_masked-scaffold11414-abinit-gene-0.2, snap_masked-scaffold1214-abinit-gene-0.22, snap_masked-scaffold12748-abinit-gene-0.6, snap_masked-scaffold1325-abinit-gene-1.35, snap_masked-scaffold1349-abinit-gene-1.6, snap_masked-scaffold1429-abinit-gene-1.14, snap_masked-scaffold196-abinit-gene-1.24, snap_masked-scaffold21-abinit-gene-1.21, snap_masked-scaffold231-abinit-gene-2.25, snap_masked-scaffold2406-abinit-gene-0.11, snap_masked-scaffold2470-abinit-gene-0.5, snap_masked-scaffold2598-abinit-gene-0.21, snap_masked-scaffold284-abinit-gene-0.21, snap_masked-scaffold2850-abinit-gene-0.18, snap_masked-scaffold2856-abinit-gene-0.10, snap_masked-scaffold2866-abinit-gene-0.13, snap_masked-scaffold288-abinit-gene-0.17,
snap_masked-scaffold3141-abinit-gene-0.16, snap_masked-scaffold3204-abinit-gene-0.27, snap_masked-scaffold3223-abinit-gene-2.37, snap_masked-scaffold3267-abinit-gene-3.7, snap_masked-scaffold3322-abinit-gene-1.5, snap_masked-scaffold3337-abinit-gene-0.23, snap_masked-scaffold3378-abinit-gene-0.24, snap_masked-scaffold344-abinit-gene-0.16, snap_masked-scaffold3668-abinit-gene-0.13, snap_masked-scaffold3795-abinit-gene-0.14, snap_masked-scaffold383-abinit-gene-0.11, snap_masked-scaffold4168-abinit-gene-0.14, snap_masked-scaffold4270-abinit-gene-1.7, snap_masked-scaffold4293-abinit-gene-0.17, snap_masked-scaffold4314-abinit-gene-0.16, snap_masked-scaffold4349-abinit-gene-1.26, snap_masked-scaffold4647-abinit-gene-0.16, snap_masked-scaffold4671-abinit-gene-1.36, snap_masked-scaffold4784-abinit-gene-0.17, snap_masked-scaffold48-abinit-gene-0.21, snap_masked-scaffold48-abinit-gene-4.14, snap_masked-scaffold496-abinit-gene-0.17, snap_masked-scaffold5214-abinit-gene-0.18, snap_masked-scaffold5272-abinit-gene-0.8, snap_masked-scaffold5389-abinit-gene-0.13,
snap_masked-scaffold547-abinit-gene-1.13, snap_masked-scaffold5522-abinit-gene-0.22, snap_masked-scaffold5674-abinit-gene-1.24, snap_masked-scaffold6040-abinit-gene-0.12, snap_masked-scaffold6072-abinit-gene-0.16, snap_masked-scaffold6256-abinit-gene-0.16, snap_masked-scaffold6847-abinit-gene-1.10, snap_masked-scaffold6918-abinit-gene-1.9, snap_masked-scaffold6974-abinit-gene-0.7, snap_masked-scaffold7455-abinit-gene-0.6, snap_masked-scaffold7587-abinit-gene-1.10, snap_masked-scaffold767-abinit-gene-0.17, snap_masked-scaffold7790-abinit-gene-0.4, snap_masked-scaffold7842-abinit-gene-0.12, snap_masked-scaffold8249-abinit-gene-0.11, snap_masked-scaffold832-abinit-gene-1.10

Regulon: augustus_masked-scaffold7134-abinit-gene-0.3 targets
